MapMan bin: Protein homeostasis > ubiquitin-proteasome system > membrane-associated protein degradation > inner nuclear membrane-associated protein degradation (INMAD) > substrate-to-CDC48 bridging factor (PUX3/4/5)
Species: Spirodela polyrhiza
Database: MapMan bin assignment (MapMan store resource 545)
Identifier: 19.2.4.5.1
Parent bin: Protein homeostasis > ubiquitin-proteasome system > membrane-associated protein degradation > inner nuclear membrane-associated protein degradation (INMAD)

Genes assigned to this bin (1):
- spipo5g0030100
